L-glutamate biosynthesis IV

Organism: Brassica rapa FPsc
Source: Brapa_FPscCyc table of 20180702 (computationally predicted pathway/genome database)

Reaction steps:
1. L-glutamine + 2-oxoglutarate + NADH + H+ => 2 L-glutamate + NAD+ (EC 1.4.1.14; GLUTAMATE-SYNTHASE-NADH-RXN)
   enzyme: glutamate synthase, encoded by Brara.C01389

Genes (1): Brara.C01389

Identifier: GLUGLNSYN-PWY
Synonyms: L-glutamate biosynthesis from L-glutamine
Pathway class: L-glutamate Biosynthesis
Part of: ammonia assimilation cycle I
Linked pathways: L-glutamine -> L-glutamine biosynthesis I
Evidence in the reference record: author statement, computational

Summary (from the reference record of this pathway):
Glutamate synthase (glutamine-oxoglutarate aminotransferase, GOGAT) is an important enzyme involved in ammonia (nitrogen) assimilation. Arabidopsis, like many other plants, has both NADH-dependent and Ferredoxin-dependent GOGAT (Fd-GOGAT). The ferredoxin-dependent GOGAT is the predominant form found in Arabidopsis (glutamate biosynthesis V).
